AGORA2 Shewanella halifaxensis HAW EB4: genome-scale metabolic model of Shewanella halifaxensis HAW EB4 (version 2.01)
AGORA2 reconstructs the metabolism of human-associated microbes: drafts from KBase/ModelSEED refined with the DEMETER pipeline (Heinken et al. 2023, PMID 36658342).

The model has 1439 reactions, 1248 metabolites and 765 genes. Metabolites by compartment: cytosol 1024, extracellular space 112, periplasm 112.

Subsystems (reactions, genes):
- Transport, periplasmatic: 226, 0
- Glycerophospholipid metabolism: 182, 26
- Fatty acid synthesis: 125, 30
- Exchange/demand reaction: 118, 102
- Nucleotide interconversion: 65, 46
- Valine, leucine, and isoleucine metabolism: 44, 41
- Cell wall biosynthesis: 41, 22
- Lipopolysaccharide biosynthesis: 30, 17
- Arginine and proline metabolism: 29, 35
- Glycolysis/gluconeogenesis: 25, 30
- Glycine, serine, alanine, and threonine metabolism: 24, 26
- Reactions with no subsystem: 24, 21
- Pyrimidine synthesis: 23, 31
- Ubiquinone and other terpenoid-quinone biosynthesis: 22, 14
- Folate metabolism: 22, 19
- Pentose phosphate pathway: 22, 17
- Citric acid cycle: 21, 20
- Methionine and cysteine metabolism: 19, 16
- Pyruvate metabolism: 18, 29
- Peptide metabolism: 18, 9
- Vitamin B12 metabolism: 16, 13
- NAD metabolism: 15, 17
- Histidine metabolism: 15, 17
- Terpenoid backbone biosynthesis: 15, 10
- Phenylalanine metabolism: 15, 16
- Vitamin B6 metabolism: 13, 10
- Purine synthesis: 13, 11
- Pyrimidine catabolism: 13, 11
- Purine catabolism: 12, 20
- Glutamate metabolism: 11, 14
- Aminosugar metabolism: 11, 11
- CoA synthesis: 11, 10
- Alanine and aspartate metabolism: 11, 13
- Vitamin B2 metabolism: 11, 14
- Fatty acid oxidation: 10, 13
- Propanoate metabolism: 9, 16
- Tryptophan metabolism: 9, 14
- Heme synthesis: 9, 10
- Glutathione metabolism: 7, 15
- Thiamine metabolism: 7, 8
- Biotin metabolism: 7, 8
- Glyoxylate and dicarboxylate metabolism: 7, 18
- Urea cycle: 6, 7
- Lysine metabolism: 6, 5
- Unassigned: 6, 6
- Sulfur metabolism: 6, 7
- Tyrosine metabolism: 5, 9
- Butanoate metabolism: 5, 9
- Galactose metabolism: 5, 5
- Beta-alanine metabolism: 4, 5
- Nucleotide salvage pathway: 4, 5
- Tetrahydrobiopterin metabolism: 4, 3
- Cholesterol metabolism: 4, 3
- Fructose and mannose metabolism: 4, 4
- Pentose and glucuronate interconversions: 3, 3
- Starch and sucrose metabolism: 3, 5
- Others: 3, 3
- Plant polysaccharide degradation: 3, 1
- Bile acid metabolism: 3, 0
- Inositol phosphate metabolism: 3, 1
- ROS detoxification: 3, 6
- Nucleotide sugar metabolism: 2, 3
- Drug metabolism: 2, 0
- tRNA Charging: 2, 2
- Carbon fixation pathways in prokaryotes: 1, 6
- Aminobenzoate degradation: 1, 2
- Miscellaneous: 1, 1
- Biosynthesis of siderophore group nonribosomal peptides: 1, 1
- Nitrogen metabolism: 1, 0
- Benzoate degradation: 1, 1
- Oxidative phosphorylation: 1, 1
- Selenoamino acid metabolism: 1, 1